Pathway: Cyanoamino acid metabolism - Fimbriimonas ginsengisoli
KEGG pathway fgi00460
Organism: Fimbriimonas ginsengisoli (Prokaryotes > Bacteria > Armatimonadota > Fimbriimonas)
Genes are placed on KEGG's reference pathway by orthology. The organism may not use every step.
Class: Metabolism > Metabolism of other amino acids

Reactions
* 3-Cyano-L-alanine => gamma-Glutamyl-beta-cyanoalanine. 3-Cyano-L-alanine + L-Glutamate <=> gamma-Glutamyl-beta-cyanoalanine + H2O (R03970, EC 2.3.2.2). Catalysed by gamma-glutamyltranspeptidase / glutathione hydrolase: OP10G_1956, OP10G_3004.
* 3-Aminopropiononitrile => gamma-Glutamyl-beta-aminopropiononitrile. 3-Aminopropiononitrile + L-Glutamate <=> gamma-Glutamyl-beta-aminopropiononitrile + H2O (R03971, EC 2.3.2.2). Catalysed by gamma-glutamyltranspeptidase / glutathione hydrolase: OP10G_1956, OP10G_3004.
* Dhurrin => (S)-4-Hydroxymandelonitrile. Dhurrin + H2O <=> (S)-4-Hydroxymandelonitrile + beta-D-Glucose (R10035, EC 3.2.1.21). Catalysed by beta-glucosidase: OP10G_1679, OP10G_3777; beta-glucosidase: OP10G_0659, OP10G_0906.
* Glycine <=> L-Serine. 5,10-Methylenetetrahydrofolate + Glycine + H2O <=> Tetrahydrofolate + L-Serine (R00945, EC 2.1.2.1). Catalysed by glycine hydroxymethyltransferase: OP10G_3875.
* Prunasin => Mandelonitrile. Prunasin + H2O <=> Mandelonitrile + D-Glucose (R02558, EC 3.2.1.21). Catalysed by beta-glucosidase: OP10G_1679, OP10G_3777; beta-glucosidase: OP10G_0659, OP10G_0906.
* Amygdalin => Prunasin. Prunasin + D-Glucose <=> Amygdalin + H2O (R02985, EC 3.2.1.21). Catalysed by beta-glucosidase: OP10G_1679, OP10G_3777; beta-glucosidase: OP10G_0659, OP10G_0906.
* Lotaustralin => (2R)-2-Hydroxy-2-methylbutanenitrile. Lotaustralin + H2O <=> (2R)-2-Hydroxy-2-methylbutanenitrile + beta-D-Glucose (R10039, EC 3.2.1.21). Catalysed by beta-glucosidase: OP10G_1679, OP10G_3777; beta-glucosidase: OP10G_0659, OP10G_0906.
* Linamarin => Acetone cyanohydrin. Linamarin + H2O <=> Acetone cyanohydrin + beta-D-Glucose (R10040, EC 3.2.1.21). Catalysed by beta-glucosidase: OP10G_1679, OP10G_3777; beta-glucosidase: OP10G_0659, OP10G_0906.
